Propanoate metabolism - Brevundimonas subvibrioides
KEGG pathway bsb00640
Organism: Brevundimonas subvibrioides (Prokaryotes > Bacteria > Alphaproteobacteria > Brevundimonas)
Genes are placed on KEGG's reference pathway by orthology. The organism may not use every step.
Class: Metabolism > Carbohydrate metabolism

Propanoyl-CoA metabolism, propanoyl-CoA => succinyl-CoA (module M00741, complete in this genome)
(1) Propanoyl-CoA => (S)-Methylmalonyl-CoA. ATP + Propanoyl-CoA + HCO3- <=> ADP + Orthophosphate + (S)-Methylmalonyl-CoA (R01859, EC 6.4.1.3). Catalysed by propionyl-CoA carboxylase alpha subunit: Bresu_2252; propionyl-CoA carboxylase beta subunit: Bresu_1468.
(2) (S)-Methylmalonyl-CoA <=> (R)-Methylmalonyl-CoA. (R)-Methylmalonyl-CoA <=> (S)-Methylmalonyl-CoA (R02765, EC 5.1.99.1). Catalysed by methylmalonyl-CoA/ethylmalonyl-CoA epimerase: Bresu_1957.
(3) (R)-Methylmalonyl-CoA <=> Succinyl-CoA (R00833, EC 5.4.99.2). Catalysed by methylmalonyl-CoA mutase: Bresu_3161, Bresu_3162.

Further reactions
* Propenoyl-CoA <=> 3-Hydroxypropionyl-CoA. 3-Hydroxypropionyl-CoA <=> Propenoyl-CoA + H2O (R03045, EC 4.2.1.17). Catalysed by 3-hydroxyacyl-CoA dehydrogenase / enoyl-CoA hydratase / 3-hydroxybutyryl-CoA epimerase: Bresu_0610.
* 3-Oxopropanoate => Acetyl-CoA. 3-Oxopropanoate + CoA + NAD+ <=> Acetyl-CoA + CO2 + NADH + H+ (R00705, EC 1.2.1.18, 1.2.1.27). Catalysed by malonate-semialdehyde dehydrogenase (acetylating) / methylmalonate-semialdehyde dehydrogenase: Bresu_2018, Bresu_0030.
* 3-Oxopropanoate => Acetyl-CoA. 3-Oxopropanoate + CoA + NADP+ <=> Acetyl-CoA + CO2 + NADPH + H+ (R00706, EC 1.2.1.18). Catalysed by malonate-semialdehyde dehydrogenase (acetylating) / methylmalonate-semialdehyde dehydrogenase: Bresu_2018, Bresu_0030.
* Propanoyl-CoA <=> Propionyladenylate. Propionyladenylate + CoA <=> AMP + Propanoyl-CoA (R00926, EC 6.2.1.1). Catalysed by acetyl-CoA synthetase: Bresu_2881.
* Propionyladenylate <=> Propanoate. ATP + Propanoate <=> Diphosphate + Propionyladenylate (R01354, EC 6.2.1.1). Catalysed by acetyl-CoA synthetase: Bresu_2881.
* Thiamin diphosphate + 2-Oxobutanoate => 2-(alpha-Hydroxypropyl)thiamine diphosphate. 2-Oxobutanoate + Thiamin diphosphate <=> 2-(alpha-Hydroxypropyl)thiamine diphosphate + CO2 (R10996, EC 1.2.4.4). Catalysed by 2-oxoisovalerate dehydrogenase E1 component subunit alpha: Bresu_3332; 2-oxoisovalerate dehydrogenase E1 component subunit beta: Bresu_3330.
* 2-(alpha-Hydroxypropyl)thiamine diphosphate + Enzyme N6-(lipoyl)lysine <=> Enzyme N6-(S-propyldihydrolipoyl)lysine + Thiamin diphosphate (R10997, EC 1.2.4.4). Catalysed by 2-oxoisovalerate dehydrogenase E1 component subunit alpha: Bresu_3332; 2-oxoisovalerate dehydrogenase E1 component subunit beta: Bresu_3330.
* Enzyme N6-(S-propyldihydrolipoyl)lysine => Enzyme N6-(dihydrolipoyl)lysine + Propanoyl-CoA. Propanoyl-CoA + Enzyme N6-(dihydrolipoyl)lysine <=> CoA + Enzyme N6-(S-propyldihydrolipoyl)lysine (R10998, EC 2.3.1.168). Catalysed by 2-oxoisovalerate dehydrogenase E2 component (dihydrolipoyl transacylase): Bresu_3329.
* Enzyme N6-(dihydrolipoyl)lysine => Enzyme N6-(lipoyl)lysine. Enzyme N6-(dihydrolipoyl)lysine + NAD+ <=> Enzyme N6-(lipoyl)lysine + NADH + H+ (R07618, EC 1.8.1.4). Catalysed by dihydrolipoyl dehydrogenase: Bresu_0552, Bresu_1988, Bresu_3327.
* Acetyl-CoA => Malonyl-CoA. ATP + Acetyl-CoA + HCO3- <=> ADP + Orthophosphate + Malonyl-CoA (R00742, EC 6.4.1.2). Catalysed by acetyl-CoA carboxylase, biotin carboxylase subunit: Bresu_2203; acetyl-CoA carboxylase carboxyl transferase subunit alpha: Bresu_2393; acetyl-CoA carboxylase carboxyl transferase subunit beta: Bresu_3220; acetyl-CoA carboxylase biotin carboxyl carrier protein: Bresu_2202.
* (S)-Methylmalonate semialdehyde => Propanoyl-CoA. (S)-Methylmalonate semialdehyde + CoA + NAD+ <=> Propanoyl-CoA + CO2 + NADH + H+ (R00935, EC 1.2.1.27). Catalysed by malonate-semialdehyde dehydrogenase (acetylating) / methylmalonate-semialdehyde dehydrogenase: Bresu_2018, Bresu_0030.
* Succinate <=> Succinyl-CoA. ATP + Succinate + CoA <=> ADP + Orthophosphate + Succinyl-CoA (R00405, EC 6.2.1.5). Catalysed by succinyl-CoA synthetase alpha subunit: Bresu_0469; succinyl-CoA synthetase beta subunit: Bresu_0470.

Modules complete in this genome
* Propanoyl-CoA metabolism, propanoyl-CoA => succinyl-CoA (M00741)
